Organism: Chryseobacterium polytrichastri. Proteins placed by automatic annotation (unreviewed entries).

Sub-pathway: AMP from IMP
Step 1 of 2: adenylosuccinate synthase (EC 6.3.4.4). Genes: purA (SAMN05444267_10292, A0A1M7ER52), purA (SAMN05444267_103723, A0A1M7GQ61)
  IMP + L-aspartate + GTP = N(6)-(1,2-dicarboxyethyl)-AMP + GDP + phosphate + 2 H(+) [RHEA:15753]
Step 2 of 2: adenylosuccinate lyase (EC 4.3.2.2). Genes: SAMN05444267_101661 (A0A1M6ZX90)
  N(6)-(1,2-dicarboxyethyl)-AMP = fumarate + AMP [RHEA:16853]
  (2S)-2-[5-amino-1-(5-phospho-beta-D-ribosyl)imidazole-4-carboxamido]succinate = 5-amino-1-(5-phospho-beta-D-ribosyl)imidazole-4-carboxamide + fumarate [RHEA:23920]

Pathway: AMP biosynthesis via de novo pathway (purine metabolism) in Chryseobacterium polytrichastri.
